A KEGG organism pathway
Organism: Drosophila persimilis (Eukaryotes > Animals > Insects > Diptera)
The steps and any description are KEGG's general ones. This genome's genes are matched to them by orthology.

Reactions
  Thiamin monophosphate => Thiamine. Thiamin monophosphate + H2O <=> Thiamine + Orthophosphate (R02135, EC 3.1.3.1, 3.1.3.2). Catalysed by alkaline phosphatase: Alp5 (6587985), Alp7 (6593175), 6593176, Alp9 (6600313), Alp6 (6592947), Alp1 (6599619), 6595204, Alp4 (6594743), Alp11 (6597819), Alp10 (6600311); low molecular weight phosphotyrosine protein phosphatase: Argp (6587206), 113565536, 6587265.
  Thiamine => Thiamin diphosphate. ATP + Thiamine <=> AMP + Thiamin diphosphate (R00619, EC 2.7.6.2). Catalysed by thiamine pyrophosphokinase: 6594717.
  Thiamin diphosphate => Thiamin monophosphate. Thiamin diphosphate + H2O <=> Thiamin monophosphate + Orthophosphate (R00615, EC 3.6.1.15). Catalysed by nucleoside-triphosphatase: 113566003.
  Thiamin diphosphate => Thiamin triphosphate. Thiamin diphosphate + ADP <=> Thiamin triphosphate + AMP (R11319, EC 2.7.4.3). Catalysed by adenylate kinase: Ak2 (6591000), 6596073, 113565974.
  [Enzyme]-cysteine + L-Cysteine => [Enzyme]-S-sulfanylcysteine. [Enzyme]-cysteine + L-Cysteine <=> [Enzyme]-S-sulfanylcysteine + L-Alanine (R07460, EC 2.8.1.7). Catalysed by cysteine desulfurase: Nfs1 (6595436).

This pathway is Thiamine metabolism - Drosophila persimilis.
KEGG pathway dpe00730
Class: Metabolism > Metabolism of cofactors and vitamins
